A KEGG organism pathway
Organism: Mycolicibacterium pallens (Prokaryotes > Bacteria > Actinomycetota > Mycolicibacterium)
Projected from a reference pathway through KEGG orthologs, so not all of it need apply to this organism.

Reactions:
* 1D-myo-Inositol 3-phosphate => myo-Inositol. 1D-myo-Inositol 3-phosphate + H2O <=> myo-Inositol + Orthophosphate (R01187, EC 3.1.3.25). Catalysed by myo-inositol-1(or 4)-monophosphatase: K0O64_11585, K0O64_13840.
* Inositol 1-phosphate => myo-Inositol. Inositol 1-phosphate + H2O <=> myo-Inositol + Orthophosphate (R01185, EC 3.1.3.25). Catalysed by myo-inositol-1(or 4)-monophosphatase: K0O64_11585, K0O64_13840.
* myo-Inositol <=> 2,4,6/3,5-Pentahydroxycyclohexanone. myo-Inositol + NAD+ <=> 2,4,6/3,5-Pentahydroxycyclohexanone + NADH + H+ (R01183, EC 1.1.1.18). Catalysed by myo-inositol 2-dehydrogenase / D-chiro-inositol 1-dehydrogenase: K0O64_19650, K0O64_19730.
* 2,4,6/3,5-Pentahydroxycyclohexanone <=> 3D-3,5/4-Trihydroxycyclohexane-1,2-dione. 2,4,6/3,5-Pentahydroxycyclohexanone <=> 3D-3,5/4-Trihydroxycyclohexane-1,2-dione + H2O (R02782, EC 4.2.1.44). Catalysed by inosose dehydratase: K0O64_19655, K0O64_19725.
* 3D-3,5/4-Trihydroxycyclohexane-1,2-dione => 5-Deoxy-D-glucuronate. 3D-3,5/4-Trihydroxycyclohexane-1,2-dione + H2O <=> 5-Deoxy-D-glucuronate (R08603, EC 3.7.1.22). Catalysed by 3D-(3,5/4)-trihydroxycyclohexane-1,2-dione acylhydrolase (decyclizing): iolD (K0O64_19720).
* 5-Deoxy-D-glucuronate <=> 2-Deoxy-5-keto-D-gluconic acid (R08503, EC 5.3.1.30). Catalysed by 5-deoxy-glucuronate isomerase: iolB (K0O64_19715).
* 2-Deoxy-5-keto-D-gluconic acid => 2-Deoxy-5-keto-D-gluconic acid 6-phosphate. 2-Deoxy-5-keto-D-gluconic acid + ATP <=> 2-Deoxy-5-keto-D-gluconic acid 6-phosphate + ADP (R05661, EC 2.7.1.92). Catalysed by 5-dehydro-2-deoxygluconokinase: iolC (K0O64_19705).
* 3-Oxopropanoate => Acetyl-CoA. 3-Oxopropanoate + CoA + NAD+ <=> Acetyl-CoA + CO2 + NADH + H+ (R00705, EC 1.2.1.18, 1.2.1.27). Catalysed by malonate-semialdehyde dehydrogenase (acetylating) / methylmalonate-semialdehyde dehydrogenase: K0O64_05380, K0O64_15185, K0O64_19740.
* 3-Oxopropanoate => Acetyl-CoA. 3-Oxopropanoate + CoA + NADP+ <=> Acetyl-CoA + CO2 + NADPH + H+ (R00706, EC 1.2.1.18). Catalysed by malonate-semialdehyde dehydrogenase (acetylating) / methylmalonate-semialdehyde dehydrogenase: K0O64_05380, K0O64_15185, K0O64_19740.
* Glycerone phosphate => D-Glyceraldehyde 3-phosphate. D-Glyceraldehyde 3-phosphate <=> Glycerone phosphate (R01015, EC 5.3.1.1). Catalysed by triosephosphate isomerase (TIM): tpiA (K0O64_13210).
* 1D-myo-Inositol 3-phosphate => 1-Phosphatidyl-1D-myo-inositol 3-phosphate. 1D-myo-Inositol 3-phosphate + CDP-diacylglycerol <=> 1-Phosphatidyl-1D-myo-inositol 3-phosphate + CMP (R13328, EC 2.7.8.-). Catalysed by phosphatidylinositol phosphate synthase: K0O64_12290.
* myo-Inositol 4-phosphate => myo-Inositol. myo-Inositol 4-phosphate + H2O <=> myo-Inositol + Orthophosphate (R01186, EC 3.1.3.25). Catalysed by myo-inositol-1(or 4)-monophosphatase: K0O64_11585, K0O64_13840.
* D-Glucose 6-phosphate <=> 1D-myo-Inositol 3-phosphate (R07324, EC 5.5.1.4). Catalysed by myo-inositol-1-phosphate synthase: K0O64_29280.
* 1D-chiro-Inositol <=> 1-Keto-D-chiro-inositol. 1D-chiro-Inositol + NAD+ <=> 1-Keto-D-chiro-inositol + NADH + H+ (R09951, EC 1.1.1.369). Catalysed by myo-inositol 2-dehydrogenase / D-chiro-inositol 1-dehydrogenase: K0O64_19650, K0O64_19730.

Name of this pathway: Inositol phosphate metabolism - Mycolicibacterium pallens
KEGG pathway mpae00562
Class: Metabolism > Carbohydrate metabolism
